Glycolysis in Mycoplasma testudineum

Class: Carbohydrate degradation. Proteins placed by automatic annotation (unreviewed entries).

Sub-pathway: D-glyceraldehyde 3-phosphate and glycerone phosphate from D-glucose
Step 2 of 4: glucose-6-phosphate isomerase (EC 5.3.1.9). Genes: pgi (EI74_0733, A0A4R6IC03)
  alpha-D-glucose 6-phosphate = beta-D-fructose 6-phosphate [RHEA:11816]
Step 3 of 4: 6-phosphofructokinase (EC 2.7.1.11). Genes: EI74_0792 (A0A4R6IC24)
  beta-D-fructose 6-phosphate + ATP = beta-D-fructose 1,6-bisphosphate + ADP + H(+) [RHEA:16109]

Sub-pathway: D-glyceraldehyde 3-phosphate from glycerone phosphate
Step 1 of 1: triose-phosphate isomerase (EC 5.3.1.1). Genes: tpiA (EI74_0630, A0A4R6IFY1)
  D-glyceraldehyde 3-phosphate = dihydroxyacetone phosphate [RHEA:18585]

Sub-pathway: pyruvate from D-glyceraldehyde 3-phosphate
Step 2 of 5: phosphoglycerate kinase (EC 2.7.2.3). Genes: pgk (EI74_0241, A0A4R6IHB0)
  (2R)-3-phosphoglycerate + ATP = (2R)-3-phospho-glyceroyl phosphate + ADP [RHEA:14801]
Step 3 of 5: phosphoglycerate mutase (2,3-diphosphoglycerate-dependent) (EC 5.4.2.11); phosphoglycerate mutase (2,3-diphosphoglycerate-independent) (EC 5.4.2.12). Genes: gpmI (EI74_0631, A0A4R6IDP9)
  (2R)-2-phosphoglycerate = (2R)-3-phosphoglycerate [RHEA:15901]
Step 4 of 5: phosphopyruvate hydratase (EC 4.2.1.11). Genes: eno (EI74_0323, A0A4R6IDZ2)
  (2R)-2-phosphoglycerate = phosphoenolpyruvate + H2O [RHEA:10164]
Step 5 of 5: pyruvate kinase (EC 2.7.1.40). Genes: EI74_0325 (A0A4R6IHE2)
  pyruvate + ATP = phosphoenolpyruvate + ADP + H(+) [RHEA:18157]
